One subsystem of EMBL GEMs Nocardiopsis salina YIM 90010, a genome-scale metabolic model of Nocardiopsis salina YIM 90010: 19 reactions and 27 genes.
The model file names no subsystems; reactions are grouped by the subsystem or pathway that their identifiers have in BiGG, VMH, KEGG or MetaCyc, so a group may be only a fragment of its pathway.

- Ethanol + Nicotinamide adenine dinucleotide phosphate ⇌ Acetaldehyde + H+ + Nicotinamide adenine dinucleotide phosphate - reduced in the cytosol. Alcohol dehydrogenase (ethanol, NADP) (EC 1.1.1.1, 1.1.1.184, 1.1.1.2), encoded by WP_026118706.1.
- D-Glycerate 2-phosphate ⇌ H2O + Phosphoenolpyruvate in the cytosol. Enolase (EC 4.2.1.11), encoded by WP_026118579.1.
- ADP + H+ + Phosphoenolpyruvate → ATP + Pyruvate in the cytosol. Pyruvate kinase (EC 2.7.1.40), encoded by WP_017615304.1 or WP_017615885.1.
- ATP + H2O + Pyruvate → AMP + 2 H+ + Phosphoenolpyruvate + Phosphate in the cytosol. Phosphoenolpyruvate synthase (EC 2.7.9.2), encoded by WP_017612549.1 or WP_017613026.1.
- Nicotinamide adenine dinucleotide + Dihydrolipolprotein → H+ + Nicotinamide adenine dinucleotide - reduced + Lipoylprotein in the cytosol. Glycine-cleavage complex (EC 1.8.1.4), no gene assigned.
- ATP + D-Glucose → ADP + D-Glucose 6-phosphate + H+ in the cytosol. Hexokinase (D-glucose:ATP) (EC 2.7.1.2), encoded by WP_017615414.1 or WP_017615943.1 or WP_017616491.1.
- D-Glucose 6-phosphate ⇌ D-Fructose 6-phosphate in the cytosol. Glucose-6-phosphate isomerase (EC 5.3.1.9), encoded by WP_017613388.1.
- D-Fructose 6-phosphate ⇌ Dihydroxyacetone + Glyceraldehyde 3-phosphate in the cytosol. Fructose 6-phosphate aldolase (EC 4.1.2), no gene assigned.
- D-Fructose 1,6-bisphosphate ⇌ Dihydroxyacetone phosphate + Glyceraldehyde 3-phosphate in the cytosol. Fructose-bisphosphate aldolase (EC 4.1.2.13), encoded by WP_017615268.1 or WP_017615930.1 or WP_026118109.1.
- Dihydroxyacetone phosphate ⇌ Glyceraldehyde 3-phosphate in the cytosol. Triose-phosphate isomerase (EC 5.3.1.1), encoded by WP_017616563.1 or WP_017616564.1.
- Glyceraldehyde 3-phosphate + Nicotinamide adenine dinucleotide + Phosphate ⇌ 3-Phospho-D-glyceroyl phosphate + H+ + Nicotinamide adenine dinucleotide - reduced in the cytosol. Glyceraldehyde-3-phosphate dehydrogenase (EC 1.2.1.59), encoded by WP_017616565.1.
- 3-Phospho-D-glycerate + ATP ⇌ 3-Phospho-D-glyceroyl phosphate + ADP in the cytosol. Phosphoglycerate kinase (EC 2.7.2.3), encoded by WP_017616564.1.
- ATP + D-Fructose 6-phosphate → ADP + D-Fructose 1,6-bisphosphate + H+ in the cytosol. Phosphofructokinase (EC 2.7.1.11), encoded by WP_017612602.1 or WP_017615933.1.
- D-Fructose 1,6-bisphosphate + H2O → D-Fructose 6-phosphate + Phosphate in the cytosol. Fructose-bisphosphatase (EC 3.1.3.11), encoded by WP_017613552.1 or WP_017614882.1.
- GTP + Oxaloacetate → CO2 + GDP + Phosphoenolpyruvate in the cytosol. PEPCK re (EC 4.1.1.32), encoded by WP_017613230.1.
- D-Glycerate 2-phosphate ⇌ 3-Phospho-D-glycerate in the cytosol. Phosphoglycerate mutase (EC 5.4.2.12), encoded by WP_017612503.1 or WP_017612894.1 or WP_017613077.1 or WP_017613322.1.
- Glycogen → Branching glycogen in the cytosol. 1,4-alpha-glucan branching enzyme (glycogen -> bglycogen) (EC 2.4.1.18), encoded by WP_040704445.1.
- Branching glycogen → Glycogen in the cytosol. Glycogen debranching enzyme (bglycogen -> glycogen) (EC 2.4.1.18), encoded by WP_017613278.1.
- Glycogen + Phosphate → D-Glucose 1-phosphate in the cytosol. Glycogen phosphorylase, encoded by WP_040704445.1.

Subsystem: Glycolysis / Gluconeogenesis